Organism: Thiomicrorhabdus xiamenensis. Proteins placed by automatic annotation (unreviewed entries).

Sub-pathway: phosphatidylglycerol from CDP-diacylglycerol
Step 2 of 2: phosphatidylglycerophosphatase (EC 3.1.3.27). Genes: HQN79_07280 (A0A7D4SND5)
  a 1,2-diacyl-sn-glycero-3-phospho-(1'-sn-glycero-3'-phosphate) + H2O = a 1,2-diacyl-sn-glycero-3-phospho-(1'-sn-glycerol) + phosphate [RHEA:33751]

Pathway: phosphatidylglycerol biosynthesis (phospholipid metabolism) in Thiomicrorhabdus xiamenensis.
